A KEGG organism pathway
Organism: Blattabacterium sp. BPLAN (Periplaneta americana) (Prokaryotes > Bacteria > Bacteroidota > Blattabacterium)
The steps and any description are KEGG's general ones. This genome's genes are matched to them by orthology.

[Reactions]
L-Arginine => Agmatine. L-Arginine <=> Agmatine + CO2 (R00566, EC 4.1.1.19). Catalysed by arginine decarboxylase: speA (BPLAN_573).
N1-(3-Aminopropyl)agmatine => Urea + Spermidine. N1-(3-Aminopropyl)agmatine + H2O <=> Spermidine + Urea (R10347, EC 3.5.3.24). Catalysed by N1-aminopropylagmatine ureohydrolase: speB (BPLAN_574).
Creatinine => N-Methylhydantoin. Creatinine + H2O <=> N-Methylhydantoin + Ammonia (R02922, EC 3.5.4.21). Catalysed by cytosine/creatinine deaminase: codA (BPLAN_287).
L-erythro-4-Hydroxyglutamate => (4R)-4-Hydroxy-2-oxoglutarate. L-erythro-4-Hydroxyglutamate + 2-Oxoglutarate <=> (4R)-4-Hydroxy-2-oxoglutarate + L-Glutamate (R05052, EC 2.6.1.1). Catalysed by aspartate aminotransferase: aspC (BPLAN_285).

The pathway described above: Arginine and proline metabolism - Blattabacterium sp. BPLAN (Periplaneta americana)
KEGG pathway bpi00330
Class: Metabolism > Amino acid metabolism
